Base excision repair - Hathewaya histolytica
KEGG pathway hhw03410
Organism: Hathewaya histolytica (Prokaryotes > Bacteria > Clostridia > Hathewaya)
Projected from a reference pathway through KEGG orthologs, so not all of it need apply to this organism.
Only part of this genome's gene assignments is listed here.
Class: Genetic Information Processing > Replication and repair

[Genes]
- xth (NCTC503_00791): exodeoxyribonuclease III [K01142; EC 3.1.11.2]
- ligA_1 (NCTC503_00683): DNA ligase (NAD+) [K01972; EC 6.5.1.2]
- polA (NCTC503_01074): DNA polymerase I [K02335; EC 2.7.7.7]
- ung (NCTC503_00299): uracil-DNA glycosylase [K03648; EC 3.2.2.27]
- alkA (NCTC503_02209): N-glycosylase/DNA lyase [K03660; EC 3.2.2.-, 4.2.99.18]
- recJ_1 (NCTC503_01083): single-stranded-DNA-specific exonuclease [K07462; EC 3.1.-.-]
- pdg (NCTC503_02224): endonuclease III [K10773; EC 3.2.2.-, 4.2.99.18]
